Organism: Mycoavidus cysteinexigens. Proteins placed by automatic annotation (unreviewed entries).

Member: anhydro-N-acetylmuramic acid kinase (EC 2.7.1.170). Genes: anmK (MCB1EB_1947, A0A2Z6EXL4)
  1,6-anhydro-N-acetyl-beta-muramate + ATP + H2O = N-acetyl-D-muramate 6-phosphate + ADP + H(+) [RHEA:24952]
Member: UDP-N-acetylmuramate L-alanyl-gamma-D-glutamyl-meso-2,6-diaminoheptanedioate ligase (EC 6.3.2.45). Genes: mpl (MCB1EB_1881, A0A2Z6EXB0)
  UDP-N-acetyl-alpha-D-muramate + L-alanyl-gamma-D-glutamyl-meso-2,6-diaminopimelate + ATP = UDP-N-acetyl-alpha-D-muramoyl-L-alanyl-gamma-D-glutamyl-meso-2,6-diaminopimelate + ADP + phosphate + H(+) [RHEA:29563]
Other members. Genes: nagZ (MCB1EB_0656, A0A2Z6ETR7)

Pathway: peptidoglycan recycling (cell wall biogenesis) in Mycoavidus cysteinexigens.
